Organism: Schrenkiella parvula
Source: MapMan bin assignment (PLAZA 5.0)

Genes assigned to this bin (4):
Sp4g20600, Sp5g10500, Sp6g02600, Sp6g20240

MapMan bin: Phytohormone action > ethylene > biosynthesis > regulatory substrate adaptor of CUL3-BTB E3 ubiquitin ligase (ETO)
Identifier: 11.5.1.3
Parent bin: Phytohormone action > ethylene > biosynthesis
